MapMan bin: Protein homeostasis > ubiquitin-proteasome system > ubiquitin-fold protein conjugation > UFM conjugation > UFM-activating E1 protein
Species: Triticum dicoccoides
Database: MapMan bin assignment (PLAZA 5.0)
Identifier: 19.2.2.6.2
Parent bin: Protein homeostasis > ubiquitin-proteasome system > ubiquitin-fold protein conjugation > UFM conjugation

Genes assigned to this bin (2):
- LOC119337176 (ubiquitin-like modifier-activating enzyme 5)
- LOC119328848 (ubiquitin-like modifier-activating enzyme 5)
